Isopentenyl diphosphate biosynthesis via mevalonate pathway in Rhizoctonia solani AG-1 IA

Class: Isoprenoid biosynthesis. Proteins placed by automatic annotation (unreviewed entries).

Sub-pathway: isopentenyl diphosphate from (R)-mevalonate
Step 2 of 3: phosphomevalonate kinase (EC 2.7.4.2). Genes: AG1IA_03467 (L8X0F5)
  (R)-5-phosphomevalonate + ATP = (R)-5-diphosphomevalonate + ADP [RHEA:16341]
Step 3 of 3: diphosphomevalonate decarboxylase (EC 4.1.1.33). Genes: AG1IA_07505 (L8WKK5)
  (R)-5-diphosphomevalonate + ATP = isopentenyl diphosphate + ADP + CO2 + phosphate [RHEA:23732]
